Type II secretion/Type IV pili in Novisyntrophococcus fermenticellae JN500902

Genome GCF_018866245.1 (Clostridia); 2 of 27 orthologous groups present.

- GspO, Type II secretion system/type IV prepilin peptidase GspO/PulO/PilD (COG1989): KNL20_RS01540 (WP_018305741.1, 150 aa)
- PilF, Type IV pilus assembly pilotin PilF, contains TPR repeats (COG3063): KNL20_RS07605 (WP_230399988.1, 378 aa)
Not found in this genome: EpsS (COG6003), FimT (COG4970), GspC (COG3031), GspD (COG1450), GspE (COG2804), GspF (COG1459), GspL (COG4972), GspM (COG3166), GspN (COG6001), GspO (COG2165), GspS (COG6002), ComE (COG4796), PulJ (COG4795), PilO (COG3167), FimV (COG3170), PilA (COG4969), PilE (COG4968), PilJ (COG6004), PilT (COG2805), PilV (COG4967), PilW (COG4966), PilX (COG4726), PilY1 (COG3419), PilX2 (COG6006), PilY2 (COG6005)
